EMBL GEMs Nitrobacter winogradskyi Nb 255: 4 hydroxyphenylacetate catabolism
Organism: Nitrobacter winogradskyi Nb 255
5 reactions and 2 genes.
The model file names no subsystems; reactions are grouped by the subsystem or pathway that their identifiers have in BiGG, VMH, KEGG or MetaCyc, so a group may be only a fragment of its pathway.

- FADH2 + O2 + 4-Hydroxyphenylacetate => FAD + H2O + 3-4-Dihydroxyphenylacetate in the cytosol. 4 hydroxyphenylacetate 3 monooxygenase FADH2 (EC 1.14.14.9), encoded by WP_041345420.1.
- O2 + 3-4-Dihydroxyphenylacetate => H+ + 2-Hydroxy-5-carboxymethylmuconate-Semialdehyde in the cytosol. 3 4 dihydroxyphenylacetate 2 3 dioxygenase (EC 1.13.11.15), no gene assigned.
- H2O + NAD+ + 2-Hydroxy-5-carboxymethylmuconate-Semialdehyde => 2 H+ + NADH + 5-Carboxymethyl-2-hydroxymuconate in the cytosol. 4 carboxy 2 hydroxymuconate 6 semialdehyde dehydrogenase (EC 1.2.1.60), no gene assigned.
- 5-Carboxymethyl-2-hydroxymuconate => 5-Carboxy-2-oxohept-3-enedioate in the cytosol. 5 carboxymethyl 2 hydroxymuconate delta isomerase (EC 5.3.3.10), no gene assigned.
- H+ + 5-Carboxy-2-oxohept-3-enedioate => CO2 + 2-Hydroxyhepta-2-4-dienedioate in the cytosol. 5 carboxy 2 oxohept 3 enedioate decarboxylation, encoded by WP_011314359.1.

Genes: WP_041345420.1, WP_011314359.1